# LOC107826816 targets (part 1 of 2)

Organism: Nicotiana tabacum
Source: PlantRegMap

Genes with the motif in their promoter (2683):
LOC107804221, LOC107788262, LOC107823643, LOC107802529, LOC107798539, LOC107816988, LOC107789352, LOC107821433, LOC107759345, LOC107822247, LOC107797993, LOC107822698, LOC107768806, LOC107809867, LOC107828611, LOC107803055, LOC107797985, LOC107781559, LOC107799072, LOC107826158, LOC107787495, LOC107770936, LOC107793691, LOC107765624, LOC107808322,
LOC107791791, LOC107797683, LOC107805833, LOC107822384, LOC107794705, LOC107813557, LOC107786533, LOC107828044, LOC107765047, TRNAI-UAU, LOC107785427, LOC107782709, LOC107800337, LOC107774339, LOC107799013, LOC107813340, LOC107789696, LOC107775180, LOC107806856, LOC107771473, LOC107804297, LOC107759281, LOC107768923, LOC107772382, LOC107814630,
LOC107808577, LOC107773204, LOC107777335, LOC107816495, LOC107767394, LOC107826698, LOC107786226, LOC107800175, LOC107760007, LOC107785629, LOC107802852, LOC107761937, LOC107810634, LOC107822002, LOC107816506, LOC107804977, LOC107797187, LOC107795769, LOC107810179, LOC107830100, LOC107787548, LOC107780177, LOC107763855, LOC107811704, LOC107797471,
LOC107820018, LOC107771657, LOC107780044, LOC107774101, LOC107791120, LOC107786602, LOC107820410, LOC107774304, LOC107779316, LOC107811538, LOC107774491, LOC107792223, LOC107823988, LOC107803557, LOC107801267, LOC107809447, LOC107791978, LOC107772033, LOC107765393, LOC107819269, LOC107765580, LOC107796052, LOC107784852, LOC107817924, LOC107796681,
LOC107807235, LOC107782318, LOC107816743, TRNAG-CCC, LOC107785042, LOC107759656, LOC107824165, LOC107783751, LOC107767852, LOC107826866, LOC107781369, LOC107798988, LOC107793100, LOC107809176, LOC107759443, LOC107778350, TRNAL-UAG, LOC107788665, LOC107766596, LOC107772802, LOC107769736, LOC107794251, LOC107819123, LOC107808960, LOC107791078,
LOC107764910, LOC107820342, LOC107817483, LOC107823604, LOC107771439, LOC107788582, LOC107788045, LOC107761856, LOC107783244, LOC107831020, LOC107801635, LOC107808549, LOC107799507, LOC107771270, LOC107803859, LOC107784169, LOC107815056, LOC107813088, LOC107791869, LOC107813646, LOC107770596, LOC107813979, LOC107816034, LOC107763740, LOC107806522,
LOC107793473, LOC107762511, LOC107808357, LOC107797389, LOC107822130, LOC107785596, LOC107770541, LOC107769160, LOC107799730, LOC107793709, LOC107767206, LOC107827275, LOC107825954, LOC107811192, LOC107794766, LOC107797451, LOC107822042, LOC107811657, LOC107824309, LOC107769653, LOC107800870, LOC107765781, LOC107793114, LOC107787115, LOC107764289,
LOC107801209, LOC107824872, LOC107789805, LOC107813254, LOC107792810, LOC107827629, LOC107787772, LOC107806245, LOC107779697, LOC107821246, LOC107771514, LOC107829932, LOC107819364, LOC107761420, LOC107780754, LOC107762257, LOC107778072, LOC107768789, LOC107779632, LOC107760009, LOC107764441, LOC107768693, LOC107826508, LOC107829491, LOC107787267,
LOC107802899, LOC107814050, LOC107811617, LOC107760491, LOC107800198, LOC107760251, LOC107828227, LOC107803353, LOC107804263, LOC107759667, LOC107773313, LOC107777593, LOC107798025, LOC107771701, LOC107765810, LOC107804058, LOC107822828, LOC107766016, LOC107786994, LOC107792108, LOC107809942, LOC107775210, LOC107823213, LOC107771823, LOC107827514,
LOC107765306, LOC107803078, LOC107776877, LOC107790674, LOC107789136, LOC107809361, LOC107794458, LOC107790182, LOC107828976, LOC107798642, LOC107773372, LOC107776083, LOC107781461, LOC107796149, LOC107782783, LOC107773149, LOC107775777, LOC107790367, LOC107802001, LOC107820345, LOC107815229, LOC107822746, LOC107813997, LOC107802062, LOC107781197,
LOC107780208, LOC107799108, LOC107787453, LOC107797652, LOC107805583, LOC107776643, LOC107781532, LOC107809966, LOC107782133, LOC107805805, LOC107766193, LOC107769825, LOC107810450, LOC107823478, LOC107759761, LOC107779314, LOC107779296, LOC107785404, LOC107811819, LOC107799781, LOC107761194, LOC107829861, LOC107807590, LOC107797245, LOC107792985,
LOC107820586, LOC107791198, LOC107780042, LOC107773901, LOC107823380, LOC107829327, LOC107825753, LOC107787882, LOC107821780, LOC107780047, LOC107790299, LOC107820969, LOC107788178, LOC107821222, LOC107789977, LOC107808027, LOC107832282, LOC107777936, LOC107784209, LOC107831203, LOC107772110, LOC107760559, LOC107781132, LOC107760929, LOC107792376,
LOC107823180, LOC107792380, LOC107829323, LOC107811664, LOC107804189, LOC107760869, LOC107770666, LOC107797475, LOC107767651, LOC107796874, LOC107819199, LOC107809747, LOC107766648, LOC107776065, LOC107830856, LOC107788285, LOC107830532, LOC107771926, LOC107812902, LOC107820394, LOC107799508, LOC107774328, LOC107764939, LOC107806509, LOC107778462,
LOC107763167, LOC107828693, LOC107761272, LOC107768671, LOC107786344, LOC107827516, LOC107811780, LOC107813539, LOC107761952, LOC107819046, LOC107816704, LOC107761040, LOC107776261, LOC107790901, LOC107804547, LOC107816003, LOC107764319, LOC107811917, LOC107803958, LOC107788896, LOC107805742, LOC107831414, LOC107801862, LOC107801694, LOC107798874,
LOC107821673, LOC107785309, LOC107830371, LOC107820549, LOC107785737, LOC107793367, LOC107807823, LOC107819810, LOC107790336, LOC107774739, LOC107801377, LOC107760207, LOC107787076, LOC107802748, LOC107821838, LOC107785659, LOC107806980, LOC107811265, LOC107770310, LOC107797774, LOC107807097, TRNAQ-CUG, LOC107761717, LOC107808392, LOC107763769,
LOC107763887, LOC107830832, LOC107819939, LOC107788619, LOC107767751, LOC107814471, LOC107812386, LOC107823902, LOC107810834, LOC107819536, LOC107802749, LOC107783614, LOC107792392, LOC107830424, LOC107823283, LOC107775481, LOC107781309, LOC107832618, LOC107804656, LOC107827107, LOC107823079, LOC107782981, LOC107793687, LOC107825481, LOC107760252,
LOC107766186, LOC107784994, LOC107759834, LOC107764284, LOC107769219, LOC107763593, LOC107762642, LOC107793702, LOC107814154, LOC107761053, LOC107808657, LOC107774518, LOC107820444, LOC107775374, LOC107821236, LOC107767622, LOC107791624, LOC107831852, LOC107787487, LOC107807916, LOC107813663, LOC107763562, LOC107775688, LOC107798266, LOC107774695,
LOC107801716, LOC107783441, LOC107778857, LOC107787155, LOC107789074, LOC107802544, LOC107806656, LOC107811957, LOC107784901, LOC107774170, LOC107777441, LOC107797674, LOC107825539, LOC107809423, LOC107761689, LOC107779221, LOC107759843, LOC107809996, LOC107831519, LOC107798818, LOC107810615, LOC107799310, LOC107778891, LOC107829202, LOC107797817,
LOC107826339, LOC107808967, LOC107770580, LOC107816618, LOC107816862, TRNAL-UAA, LOC107785243, LOC107809622, LOC107788127, LOC107822294, TRNAE-CUC, LOC107831520, LOC107797855, LOC107768957, LOC107769295, LOC107777636, LOC107821354, LOC107820525, LOC107766737, LOC107775177, LOC107814656, LOC107823798, LOC107820979, LOC107761729, LOC107815815,
LOC107814380, LOC107764276, LOC107821898, LOC107819921, LOC107762363, LOC107814181, LOC107796085, LOC107781112, LOC107831143, LOC107821037, LOC107822852, LOC107785555, LOC107771927, LOC107795656, LOC107811899, LOC107760028, LOC107772219, LOC107770938, LOC107794294, LOC107829466, LOC107788413, LOC107819753, LOC107823467, LOC107759007, LOC107784705,
LOC107778344, LOC107763457, LOC107800528, LOC107770614, LOC107803008, LOC107815214, LOC107788399, LOC107772713, TRNAD-GUC, LOC107818909, LOC107827164, LOC107759199, LOC107783425, LOC107828873, LOC107798352, LOC107775170, LOC107825247, LOC107831439, LOC107811656, LOC107809456, LOC107765374, LOC107765793, LOC107804868, LOC107803443, LOC107806510,
LOC107775689, LOC107765505, LOC107802234, LOC107776011, LOC107795587, LOC107831334, LOC107802296, LOC107806708, LOC107812790, LOC107774081, LOC107768234, LOC107781250, LOC107761827, LOC107799077, LOC107817236, LOC107823279, rps14, LOC107806797, LOC107822677, LOC107824688, LOC107791029, LOC107789311, LOC107805397, LOC107805729, LOC107804078,
LOC107786200, LOC107769615, LOC107825087, LOC107824712, LOC107803547, LOC107795227, LOC107793229, LOC107790154, LOC107830960, LOC107822903, LOC107788318, psbH, LOC107765307, LOC107793849, LOC107820364, LOC107783041, LOC107777510, LOC107788299, LOC107822756, LOC107820597, LOC107796704, LOC107806208, LOC107813647, LOC107788826, LOC107791457,
LOC107795378, LOC107776858, LOC107807435, LOC107817879, LOC107765796, LOC107807260, LOC107827610, LOC107793511, LOC107800594, LOC107808717, LOC107824648, LOC107800253, LOC107764535, LOC107831281, LOC107800265, LOC107765375, LOC107799015, LOC107804006, LOC107766390, LOC107768768, LOC107828942, LOC107785059, LOC107782190, LOC107819202, LOC107809978,
LOC107759854, LOC107821235, LOC107801474, LOC107761438, LOC107830924, LOC107804436, LOC107778656, LOC107806180, LOC107762547, LOC107787134, LOC107760809, LOC107812076, LOC107802948, LOC107823163, LOC107795954, LOC107798338, LOC107806901, LOC107787013, LOC107792058, LOC107806868, LOC107785193, LOC107824320, LOC107812929, LOC107771511, LOC107768794,
LOC107806114, LOC107765563, LOC107803887, LOC107768817, LOC107786943, LOC107799713, LOC107774764, LOC107793664, LOC107769218, LOC107806801, LOC107775724, LOC107804934, LOC107810817, LOC107807530, LOC107778178, LOC107780935, LOC107773225, LOC107761426, LOC107811239, LOC107765088, LOC107827846, LOC107807106, LOC107831506, LOC107766203, LOC107825395,
LOC107768052, LOC107802224, LOC107822531, LOC107805678, LOC107776835, LOC107801022, LOC107776710, LOC107806455, LOC107778043, LOC107800206, LOC107793201, LOC107761887, LOC107770291, LOC107827771, LOC107766414, LOC107809374, LOC107776110, LOC107794871, LOC107775788, LOC107801528, LOC107769122, LOC107783359, LOC107781070, LOC107760482, LOC107822012,
LOC107828486, LOC107783337, LOC107802968, LOC107780985, LOC107781579, LOC107761893, LOC107808578, LOC107767234, LOC107791166, LOC107786702, LOC107828180, LOC107768783, LOC107808537, LOC107759286, LOC107778487, LOC107779500, LOC107818699, LOC107816417, LOC107814506, LOC107806389, LOC107803785, LOC107774893, LOC107814926, LOC107821422, LOC107767666,
LOC107782891, LOC107774917, LOC107817852, LOC107764833, LOC107804227, LOC107794854, LOC107785303, LOC107815187, LOC107780971, LOC107782378, LOC107796971, LOC107812754, LOC107807789, LOC107763332, LOC107778870, LOC107760518, LOC107803581, LOC107790547, LOC107796203, LOC107766091, LOC107761234, LOC107831642, LOC107820357, LOC107812661, LOC107819685,
LOC107821720, LOC107812177, LOC107776594, LOC107775620, LOC107827548, LOC107830569, LOC107808709, LOC107784763, LOC107815848, LOC107774902, LOC107832158, LOC107762507, LOC107817207, LOC107826871, LOC107816896, LOC107801598, LOC107762394, LOC107788523, LOC107770650, LOC107768762, LOC107792753, LOC107796615, LOC107831709, LOC107823850, LOC107790212,
LOC107803621, LOC107769876, LOC107782473, LOC107771829, LOC107790373, LOC107770531, LOC107817734, LOC107782260, LOC107786918, LOC107787151, LOC107815221, LOC107810178, LOC107774943, LOC107808597, LOC107776740, LOC107777640, LOC107762641, LOC107792500, LOC107783491, LOC107809001, LOC107832440, LOC107802565, LOC107819916, LOC107812068, LOC107786570,
LOC107794813, LOC107775037, LOC107804709, LOC107830527, LOC107824625, LOC107789400, LOC107778354, LOC107762256, LOC107776849, LOC107775133, LOC107801806, LOC107808462, TRNAG-GCC, LOC107828075, LOC107790106, LOC107785060, LOC107810843, LOC107832174, LOC107816090, LOC107784869, LOC107791068, LOC107828743, LOC107791467, LOC107784611, LOC107763399,
LOC107810318, LOC107816229, LOC107828141, LOC107790433, TRNAR-ACG, LOC107780781, LOC107761655, LOC107779062, LOC107810246, LOC107777911, LOC107815915, LOC107829954, LOC107802364, LOC107764406, LOC107775567, LOC107776044, LOC107824899, LOC107814360, LOC107784075, LOC107831372, LOC107814799, LOC107788718, LOC107777292, LOC107805327, LOC107771176,
LOC107816432, LOC107809379, LOC107797776, LOC107798833, LOC107767515, LOC107818849, LOC107779125, LOC107775010, LOC107765815, LOC107802178, LOC107822961, LOC107760434, LOC107812165, LOC107810490, LOC107810886, LOC107816943, LOC107760687, LOC107832252, LOC107784863, LOC107814553, LOC107803962, LOC107814948, LOC107801552, LOC107762143, LOC107789066,
LOC107771951, TRNAK-CUU, LOC107821458, LOC107771104, LOC107826606, LOC107812027, LOC107812371, LOC107799716, TRNAV-AAC, LOC107784278, LOC107829678, LOC107818897, LOC107778010, LOC107785233, LOC107807682, LOC107764491, LOC107783784, LOC107794293, LOC107804240, LOC107830888, LOC107802389, LOC107824374, LOC107812834, LOC107773878, LOC107779152,
LOC107801755, LOC107814853, LOC107782930, LOC107767384, LOC107794445, LOC107798112, LOC107778526, LOC107805510, LOC107822594, LOC107769631, LOC107827160, LOC107793694, LOC107785942, LOC107809953, LOC107801359, LOC107775656, LOC107821897, LOC107792826, LOC107782982, LOC107798669, LOC107762107, LOC107768658, LOC107810312, LOC107802443, LOC107823840,
LOC107800237, LOC107786755, LOC107759681, LOC107821979, LOC107803483, LOC107792679, LOC107817988, LOC107796565, LOC107799626, LOC107801261, LOC107812482, LOC107818917, LOC107795403, LOC107808250, LOC107802596, LOC107775223, LOC107801096, LOC107776466, LOC107797926, LOC107802958, LOC107763396, LOC107788752, LOC107762493, LOC107779346, LOC107813893,
LOC107798836, LOC107831775, LOC107779418, LOC107801764, LOC107767712, LOC107794316, LOC107831922, LOC107780818, LOC107787684, TRNAY-GUA, LOC107781400, LOC107822307, LOC107785205, LOC107821775, LOC107810597, LOC107759401, LOC107825701, LOC107794362, LOC107794264, LOC107772351, LOC107808045, LOC107816192, LOC107823320, LOC107812741, LOC107818685,
LOC107814577, LOC107801836, LOC107762350, LOC107828750, LOC107823670, LOC107766614, LOC107809034, TRNAS-AGA, LOC107814890, LOC107823235, LOC107784237, LOC107823363, LOC107822607, LOC107818367, LOC107815623, LOC107806262, LOC107770967, LOC107811690, LOC107808059, LOC107825981, LOC107800836, LOC107832340, LOC107818658, LOC107801425, LOC107828807,
LOC107800721, LOC107760607, LOC107764765, LOC107775619, LOC107771039, LOC107780552, LOC107811653, LOC107787625, LOC107805361, LOC107784751, LOC107781635, LOC107780812, LOC107784585, LOC107765153, LOC107760362, LOC107816889, LOC107780106, LOC107814303, LOC107779689, LOC107806990, LOC107801205, LOC107807896, LOC107829886, LOC107772445, LOC107771525,
LOC107762028, LOC107804814, LOC107801196, LOC107783275, LOC107784007, LOC107821829, LOC107791132, LOC107794237, LOC107831038, LOC107767674, LOC107827841, LOC107779108, LOC107771516, LOC107795560, LOC107781105, LOC107830671, LOC107828642, LOC107795652, LOC107768813, LOC107789897, LOC107804665, LOC107809223, LOC107819529, LOC107794968, LOC107759370,
LOC107775966, LOC107819866, LOC107798484, LOC107820903, LOC107802076, LOC107770729, LOC107769865, LOC107818824, LOC107786120, LOC107815279, LOC107776732, LOC107804296, LOC107794194, LOC107779937, LOC107825542, LOC107786804, LOC107818746, LOC107771950, LOC107762870, LOC107779012, LOC107815130, LOC107763753, LOC107812968, LOC107829770, LOC107760276,
LOC107804459, LOC107803589, LOC107828527, LOC107793023, LOC107810921, LOC107768282, LOC107820775, LOC107796113, LOC107801616, LOC107777345, LOC107785228, LOC107814027, LOC107768935, LOC107791257, LOC107767735, LOC107823238, LOC107796570, LOC107769873, LOC107780206, LOC107762928, LOC107763755, LOC107778020, LOC107801695, LOC107769743, LOC107795167,
LOC107803130, LOC107818553, LOC107798226, LOC107768489, LOC107776143, LOC107767951, LOC107830356, LOC107788604, LOC107815850, LOC107769924, LOC107832279, LOC107764678, LOC107813272, LOC107818737, LOC107826378, LOC107816273, LOC107778536, LOC107769831, LOC107785050, LOC107788138, LOC107789344, LOC107764127, LOC107792408, LOC107823499, LOC107801815,
LOC107793130, LOC107808977, LOC107783335, LOC107824089, LOC107761626, LOC107782233, LOC107777719, LOC107796628, LOC107801757, LOC107830635, LOC107789954, LOC107832734, LOC107796647, LOC107827630, LOC107802203, LOC107805122, LOC107785131, LOC107816281, LOC107761863, LOC107770855, LOC107776698, LOC107793246, LOC107812019, LOC107823338, LOC107796868,
LOC107820005, LOC107793674, LOC107823826, LOC107832003, LOC107802268, LOC107788085, LOC107831128, LOC107800031, LOC107761295, LOC107795370, LOC107766564, LOC107820133, LOC107767822, LOC107760446, LOC107830003, LOC107795522, LOC107780688, LOC107826861, LOC107795537, LOC107762709, LOC107774947, LOC107803727, LOC107826544, LOC107790318, LOC107807620,
LOC107816856, LOC107800226, LOC107791115, LOC107775504, LOC107759154, LOC107795636, LOC107782154, LOC107785500, LOC107795790, LOC107816247, LOC107802677, LOC107760188, LOC107789862, LOC107789998, LOC107794882, LOC107794214, LOC107831579, LOC107762517, LOC107805785, LOC107773683, LOC107791418, LOC107804223, LOC107815461, LOC107787054, LOC107784786,
LOC107774476, LOC107818569, LOC107776077, LOC107793408, LOC107770618, LOC107823114, LOC107792951, LOC107785337, LOC107822056, TRNAT-AGU, LOC107800766, LOC107786627, LOC107794857, LOC107759889, LOC107769191, LOC107766835, LOC107795533, LOC107760226, LOC107781858, LOC107774051, LOC107780512, LOC107772178, LOC107763279, LOC107821292, LOC107785974,
LOC107817715, LOC107792837, LOC107832561, LOC107815837, LOC107827566, LOC107783581, LOC107805061, LOC107830334, LOC107786819, LOC107793624, LOC107794723, LOC107807975, LOC107764502, LOC107791775, LOC107792774, LOC107829591, LOC107792913, LOC107822995, LOC107765940, LOC107815657, LOC107809761, LOC107824785, LOC107810827, LOC107823089, LOC107809947,
LOC107772175, LOC107774969, LOC107760066, LOC107803437, LOC107801392, LOC107800040, LOC107790375, LOC107779796, LOC107832358, LOC107778612, LOC107815588, LOC107815420, LOC107788983, LOC107818672, LOC107777874, LOC107791028, LOC107764802, LOC107831014, LOC107806363, LOC107802542, LOC107818135, LOC107797212, LOC107773085, LOC107795500, LOC107831136,
LOC107816430, LOC107814648, LOC107816060, LOC107784759, LOC107762269, LOC107831263, LOC107813292, LOC107776187, LOC107788598, LOC107814039, LOC107759828, LOC107783896, LOC107764417, LOC107822749, LOC107807834, LOC107765309, LOC107822304, LOC107781359, LOC107762583, LOC107815959, LOC107786500, LOC107804070, LOC107770257, LOC107796810, LOC107795075,
LOC107792054, LOC107770803, LOC107802019, LOC107767070, LOC107812226, LOC107798778, LOC107790312, LOC107761164, LOC107832393, LOC107797411, LOC107782621, LOC107827372, LOC107804594, LOC107829645, LOC107774449, LOC107810926, LOC107809232, LOC107797679, LOC107784658, LOC107825963, LOC107788295, LOC107782988, LOC107818520, LOC107812307, LOC107764239,
LOC107809717, LOC107830931, LOC107811321, LOC107802840, LOC107818126, LOC107803448, LOC107816948, LOC107760278, LOC107816357, LOC107817850, LOC107808816, LOC107820918, LOC107786525, LOC107799708, LOC107808920, LOC107760407, LOC107770242, LOC107828396, LOC107832690, LOC107801906, LOC107797715, LOC107826392, LOC107815684, LOC107779470, LOC107776164,
LOC107814538, LOC107822248, LOC107818898, LOC107819767, LOC107759258, LOC107831676, LOC107799903, LOC107818262, LOC107768280, LOC107821474, LOC107828831, LOC107822803, psbT, LOC107788191, LOC107815107, LOC107771712, LOC107762413, LOC107771037, LOC107783532, LOC107806788, LOC107776797, LOC107796472, LOC107801826, LOC107769278, LOC107773921
